Organism: Zea mays
Source: MapMan bin assignment (PLAZA 5.0)

Genes assigned to this bin (5):
- LOC100273633 (uncharacterized LOC100273633)
- LOC100279288 (putative cyclin-dependent protein kinase family protein)
- LOC103640179 (cyclin-dependent kinase B2-1)
- LOC109941183 (cyclin-dependent kinase B2-1)
- Zm00001eb017510

MapMan bin: Cell cycle organisation > cell cycle control > cyclin-dependent regulation > cyclin-dependent protein kinase complex > catalytic component CDKB
Identifier: 13.1.1.2.2
Parent bin: Cell cycle organisation > cell cycle control > cyclin-dependent regulation > cyclin-dependent protein kinase complex
